Dimethylallyl diphosphate biosynthesis in Oriolus oriolus

Class: Isoprenoid biosynthesis. Proteins placed by automatic annotation (unreviewed entries).

Sub-pathway: dimethylallyl diphosphate from isopentenyl diphosphate
Step 1 of 1: isopentenyl-diphosphate Delta-isomerase (EC 5.3.3.2). Genes: Idi1 (ORIORI_R08291, A0A7L1PA96)
  isopentenyl diphosphate = dimethylallyl diphosphate [RHEA:23284]
